Pentose and glucuronate interconversions - Vibrio sp. EJY3
KEGG pathway vej00040
Organism: Vibrio sp. EJY3 (Prokaryotes > Bacteria > other Gammaproteobacteria > Vibrio)
The steps and any description are KEGG's general ones. This genome's genes are matched to them by orthology.
Class: Metabolism > Carbohydrate metabolism

[Reactions]
UDP-glucose <=> UDP-glucuronate. UDP-glucose + H2O + 2 NAD+ <=> UDP-glucuronate + 2 NADH + 2 H+ (R00286, EC 1.1.1.22). Catalysed by UDPglucose 6-dehydrogenase: VEJY3_01175.
D-Xylulose <=> D-Xylulose 5-phosphate. ATP + D-Xylulose <=> ADP + D-Xylulose 5-phosphate (R01639, EC 2.7.1.17). Catalysed by xylulokinase: VEJY3_21371.
D-Glucose 1-phosphate => UDP-glucose. UTP + D-Glucose 1-phosphate <=> Diphosphate + UDP-glucose (R00289, EC 2.7.7.9). Catalysed by UTP--glucose-1-phosphate uridylyltransferase: VEJY3_01180, VEJY3_13895.
L-Xylulose <=> L-Xylulose 1-phosphate. ATP + L-Xylulose <=> ADP + L-Xylulose 1-phosphate (R01902, EC 2.7.1.5). Catalysed by rhamnulokinase: rhaB (VEJY3_02915).
L-Xylulose 1-phosphate <=> Glycerone phosphate + Glycolaldehyde (R01785, EC 4.1.2.19). Catalysed by rhamnulose-1-phosphate aldolase: VEJY3_02905.
2-Dehydro-3-deoxy-D-gluconate <=> (4S)-4,6-Dihydroxy-2,5-dioxohexanoate. 2-Dehydro-3-deoxy-D-gluconate + NAD+ <=> (4S)-4,6-Dihydroxy-2,5-dioxohexanoate + NADH + H+ (R01542, EC 1.1.1.127). Catalysed by 2-dehydro-3-deoxy-D-gluconate 5-dehydrogenase: VEJY3_16041.
D-Ribulose 5-phosphate <=> D-Xylulose 5-phosphate (R01529, EC 5.1.3.1). Catalysed by ribulose-phosphate 3-epimerase: VEJY3_14025.
D-Arabinose <=> D-Ribulose (R01577, EC 5.3.1.3). Catalysed by L-fucose/D-arabinose isomerase: VEJY3_21156.
D-Ribulose <=> D-Ribulose 5-phosphate. ATP + D-Ribulose <=> ADP + D-Ribulose 5-phosphate (R01526, EC 2.7.1.16). Catalysed by L-ribulokinase: VEJY3_24136.
D-Ribulose => D-Ribulose 1-phosphate. ATP + D-Ribulose <=> ADP + D-Ribulose 1-phosphate (R12695, EC 2.7.1.51). Catalysed by L-fuculokinase: VEJY3_21151.
D-Ribulose 1-phosphate <=> Glycerone phosphate + Glycolaldehyde (R12696, EC 4.1.2.17). Catalysed by L-fuculose-phosphate aldolase: VEJY3_21146.
L-Arabinose <=> L-Ribulose (R01761, EC 5.3.1.4). Catalysed by L-arabinose isomerase: VEJY3_24146.
L-Ribulose <=> L-Ribulose 5-phosphate. ATP + L-Ribulose <=> ADP + L-Ribulose 5-phosphate (R02439, EC 2.7.1.16). Catalysed by L-ribulokinase: VEJY3_24136.
L-Ribulose 5-phosphate <=> D-Xylulose 5-phosphate (R05850, EC 5.1.3.4). Catalysed by L-ribulose-5-phosphate 4-epimerase: VEJY3_24141.
D-Arabitol <=> D-Xylulose. D-Arabitol + NAD+ <=> D-Xylulose + NADH + H+ (R05604, EC 1.1.1.11). Catalysed by D-arabinitol 4-dehydrogenase: VEJY3_21376.
Links 3,6-Anhydro-alpha-L-galactopyranose and 3,6-Anhydro-L-galactonate. 3,6-Anhydro-alpha-L-galactopyranose + NAD+ + H2O <=> 3,6-Anhydro-L-galactonate + NADH + H+ (R10861, EC 1.2.1.92). Catalysed by 3,6-anhydro-alpha-L-galactose dehydrogenase: VEJY3_09240.
3,6-Anhydro-L-galactonate <=> 2-Dehydro-3-deoxy-L-galactonate (R10900, EC 5.5.1.25). Catalysed by 3,6-anhydro-L-galactonate cycloisomerase: VEJY3_09370.
Links 3,6-Anhydro-alpha-L-galactopyranose and 3,6-Anhydro-L-galactonate. 3,6-Anhydro-alpha-L-galactopyranose + NADP+ + H2O <=> 3,6-Anhydro-L-galactonate + NADPH + H+ (R10862, EC 1.2.1.92). Catalysed by 3,6-anhydro-alpha-L-galactose dehydrogenase: VEJY3_09240.
